Biotin metabolism - Pectobacterium odoriferum
KEGG pathway pcv00780
Organism: Pectobacterium odoriferum (Prokaryotes > Bacteria > Enterobacteria > Pectobacterium)
The steps and any description are KEGG's general ones. This genome's genes are matched to them by orthology.
Class: Metabolism > Metabolism of cofactors and vitamins

Pimeloyl-ACP biosynthesis, BioC-BioH pathway, malonyl-ACP => pimeloyl-ACP (module M00572, complete in this genome):
1. Malonyl-[acyl-carrier protein] => Malonyl-[acp] methyl ester. S-Adenosyl-L-methionine + Malonyl-[acyl-carrier protein] <=> S-Adenosyl-L-homocysteine + Malonyl-[acp] methyl ester (R09543, EC 2.1.1.197). Catalysed by malonyl-CoA O-methyltransferase: BCS7_07555.
2. Malonyl-[acp] methyl ester => 3-Ketoglutaryl-[acp] methyl ester. Malonyl-[acp] methyl ester + Malonyl-[acyl-carrier protein] <=> 3-Ketoglutaryl-[acp] methyl ester + CO2 + Acyl-carrier protein (R10115, EC 2.3.1.179, 2.3.1.41). Catalysed by 3-oxoacyl-[acyl-carrier-protein] synthase I: BCS7_14320; 3-oxoacyl-[acyl-carrier-protein] synthase II: BCS7_12540.
3. 3-Ketoglutaryl-[acp] methyl ester => 3-Hydroxyglutaryl-[acp] methyl ester. 3-Ketoglutaryl-[acp] methyl ester + NADPH + H+ <=> 3-Hydroxyglutaryl-[acp] methyl ester + NADP+ (R10116, EC 1.1.1.100). Catalysed by 3-oxoacyl-[acyl-carrier protein] reductase: fabG (BCS7_12550).
4. 3-Hydroxyglutaryl-[acp] methyl ester => Enoylglutaryl-[acp] methyl ester. 3-Hydroxyglutaryl-[acp] methyl ester <=> Enoylglutaryl-[acp] methyl ester + H2O (R10117, EC 4.2.1.59). Catalysed by 3-hydroxyacyl-[acyl-carrier-protein] dehydratase: BCS7_05055.
5. Enoylglutaryl-[acp] methyl ester => Glutaryl-[acp] methyl ester. Enoylglutaryl-[acp] methyl ester + NADPH + H+ <=> Glutaryl-[acp] methyl ester + NADP+ (R10118, EC 1.3.1.10). Catalysed by enoyl-[acyl-carrier protein] reductase I: BCS7_11815.
6. Glutaryl-[acp] methyl ester => 3-Ketopimeloyl-[acp] methyl ester. Glutaryl-[acp] methyl ester + Malonyl-[acyl-carrier protein] <=> 3-Ketopimeloyl-[acp] methyl ester + CO2 + Acyl-carrier protein (R10119, EC 2.3.1.179, 2.3.1.41). Catalysed by 3-oxoacyl-[acyl-carrier-protein] synthase I: BCS7_14320; 3-oxoacyl-[acyl-carrier-protein] synthase II: BCS7_12540.
7. 3-Ketopimeloyl-[acp] methyl ester => 3-Hydroxypimeloyl-[acp] methyl ester. 3-Ketopimeloyl-[acp] methyl ester + NADPH + H+ <=> 3-Hydroxypimeloyl-[acp] methyl ester + NADP+ (R10120, EC 1.1.1.100). Catalysed by 3-oxoacyl-[acyl-carrier protein] reductase: fabG.
8. 3-Hydroxypimeloyl-[acp] methyl ester => Enoylpimeloyl-[acp] methyl ester. 3-Hydroxypimeloyl-[acp] methyl ester <=> Enoylpimeloyl-[acp] methyl ester + H2O (R10121, EC 4.2.1.59). Catalysed by 3-hydroxyacyl-[acyl-carrier-protein] dehydratase: BCS7_05055.
9. Enoylpimeloyl-[acp] methyl ester => Pimeloyl-[acyl-carrier protein] methyl ester. Enoylpimeloyl-[acp] methyl ester + NADPH + H+ <=> Pimeloyl-[acyl-carrier protein] methyl ester + NADP+ (R10122, EC 1.3.1.10). Catalysed by enoyl-[acyl-carrier protein] reductase I: BCS7_11815.
10. Pimeloyl-[acyl-carrier protein] methyl ester => Pimeloyl-[acyl-carrier protein]. Pimeloyl-[acyl-carrier protein] methyl ester + H2O <=> Pimeloyl-[acyl-carrier protein] + Methanol (R09725, EC 3.1.1.85). Catalysed by pimeloyl-[acyl-carrier protein] methyl ester esterase: BCS7_19595.

Biotin biosynthesis, pimeloyl-ACP/CoA => biotin (module M00123, partly present):
1. Pimeloyl-[acyl-carrier protein] => 8-Amino-7-oxononanoate. Pimeloyl-[acyl-carrier protein] + L-Alanine <=> 8-Amino-7-oxononanoate + Acyl-carrier protein + CO2 (R10124, EC 2.3.1.47). Catalysed by 8-amino-7-oxononanoate synthase: BCS7_07550.
2. New starting compound: Pimeloyl-CoA => 8-Amino-7-oxononanoate. Pimeloyl-CoA + L-Alanine <=> 8-Amino-7-oxononanoate + CoA + CO2 (R03210, EC 2.3.1.47). Catalysed by 8-amino-7-oxononanoate synthase: BCS7_07550.
3. 8-Amino-7-oxononanoate => 7,8-Diaminononanoate. S-Adenosyl-L-methionine + 8-Amino-7-oxononanoate <=> S-Adenosyl-4-methylthio-2-oxobutanoate + 7,8-Diaminononanoate (R03231, EC 2.6.1.62). Catalysed by adenosylmethionine---8-amino-7-oxononanoate aminotransferase: BCS7_07540.
4. 7,8-Diaminononanoate => Dethiobiotin. ATP + 7,8-Diaminononanoate + CO2 <=> ADP + Orthophosphate + Dethiobiotin (R03182, EC 6.3.3.3). Catalysed by dethiobiotin synthetase: bioD (BCS7_07560), BCS7_10520.
5. Dethiobiotin => Biotin. Reaction R01078. No gene is listed for this step.

Further reactions:
  8-Amino-7-(carboxyamino)nonanoate => Dethiobiotin. 8-Amino-7-(carboxyamino)nonanoate + ATP <=> Dethiobiotin + ADP + Orthophosphate (R12934, EC 6.3.3.3). Catalysed by dethiobiotin synthetase: bioD, BCS7_10520.
  Biotin => Biotinyl-5'-AMP. ATP + Biotin <=> Diphosphate + Biotinyl-5'-AMP (R01074, EC 6.3.4.15). Catalysed by BirA family transcriptional regulator, biotin operon repressor / biotin---[acetyl-CoA-carboxylase] ligase: BCS7_00895.
  Biotinyl-5'-AMP => Holo-[carboxylase]. Biotinyl-5'-AMP + Apo-[carboxylase] <=> AMP + Holo-[carboxylase] (R05145, EC 6.3.4.15). Catalysed by BirA family transcriptional regulator, biotin operon repressor / biotin---[acetyl-CoA-carboxylase] ligase: BCS7_00895.
  Biotin sulfoxide => Biotin. Biotin sulfoxide + NADPH + H+ <=> Biotin + NADP+ + H2O (R10127, EC 1.-.-.-). Catalysed by biotin/methionine sulfoxide reductase: BCS7_04905.

Modules complete in this genome:
  Pimeloyl-ACP biosynthesis, BioC-BioH pathway, malonyl-ACP => pimeloyl-ACP (M00572)
